Glycerol degradation via glycerol kinase pathway in Aquila chrysaetos chrysaetos

Class: Polyol metabolism. Proteins placed by automatic annotation (unreviewed entries).

Other members. Genes: GK (A0A663DW17), GK5 (A0A663E3H4)
